Protein glycosylation in Tardiphaga robiniae

Class: Protein modification. Proteins placed by automatic annotation (unreviewed entries).

Other members. Genes: A4A58_11330 (A0A161QZP4)
